N(7)-methylguanine-tRNA biosynthesis in Alkalibacterium kapii

Class: tRNA modification. Proteins placed by automatic annotation (unreviewed entries).

Member: tRNA (guanine(46)-N(7))-methyltransferase (EC 2.1.1.33). Genes: trmB (AKA01nite_10690, A0A511B0V9)
  guanosine(46) in tRNA + S-adenosyl-L-methionine = N(7)-methylguanosine(46) in tRNA + S-adenosyl-L-homocysteine [RHEA:42708]
